A KEGG organism pathway
Organism: Escherichia ruysiae (Prokaryotes > Bacteria > Enterobacteria > Escherichia)
Projected from a reference pathway through KEGG orthologs, so not all of it need apply to this organism.

## Reactions
- L-Tryptophan => Indole. L-Tryptophan + H2O <=> Indole + Pyruvate + Ammonia (R00673, EC 4.1.99.1). Catalysed by tryptophanase: tnaA (OSH18_13050).
- 3-Hydroxyanthranilate => Cinnavalininate. 2 3-Hydroxyanthranilate + 4 Oxygen <=> Cinnavalininate + 2 Superoxide + 2 Hydrogen peroxide + 2 H+ (R02670, EC 1.11.1.21, 1.11.1.6). Catalysed by catalase: katE (OSH18_03385); catalase-peroxidase: katG (OSH18_14035).
- 2-Oxoadipate => Glutaryl-CoA. 2-Oxoadipate + CoA + NAD+ <=> Glutaryl-CoA + CO2 + NADH + H+ (R01933, EC 1.2.1.-). Catalysed by dihydrolipoyl dehydrogenase: lpdA (OSH18_09050); 2-oxoglutarate dehydrogenase E2 component (dihydrolipoamide succinyltransferase): odhB (OSH18_06075).
- Crotonoyl-CoA => (S)-3-Hydroxybutanoyl-CoA. (S)-3-Hydroxybutanoyl-CoA <=> Crotonoyl-CoA + H2O (R03026, EC 4.2.1.17). Catalysed by 3-hydroxyacyl-CoA dehydrogenase / enoyl-CoA hydratase / 3-hydroxybutyryl-CoA epimerase: fadJ (OSH18_19635); 3-hydroxyacyl-CoA dehydrogenase / enoyl-CoA hydratase / 3-hydroxybutyryl-CoA epimerase / enoyl-CoA isomerase: fadB (OSH18_12400).
- (S)-3-Hydroxybutanoyl-CoA => Acetoacetyl-CoA. (S)-3-Hydroxybutanoyl-CoA + NAD+ <=> Acetoacetyl-CoA + NADH + H+ (R01975, EC 1.1.1.35). Catalysed by 3-hydroxyacyl-CoA dehydrogenase / enoyl-CoA hydratase / 3-hydroxybutyryl-CoA epimerase: fadJ; 3-hydroxyacyl-CoA dehydrogenase / enoyl-CoA hydratase / 3-hydroxybutyryl-CoA epimerase / enoyl-CoA isomerase: fadB.
- Acetoacetyl-CoA => Acetyl-CoA. 2 Acetyl-CoA <=> CoA + Acetoacetyl-CoA (R00238, EC 2.3.1.9). Catalysed by acetyl-CoA C-acetyltransferase: OSH18_17525, atoB (OSH18_20170).

The pathway described above: Tryptophan metabolism - Escherichia ruysiae
KEGG pathway eruy00380
Class: Metabolism > Amino acid metabolism
